Protein translocation > endoplasmic reticulum > co-translational insertion system > Sec61 subcomplex > subunit gamma
Petunia axillaris, MapMan bin assignment (PLAZA 5.0)

Identifier: 23.3.1.3.3
Parent bin: Protein translocation > endoplasmic reticulum > co-translational insertion system > Sec61 subcomplex

Genes assigned to this bin (3):
- Peaxi162Scf00536g00415
- Peaxi162Scf00763g00226
- Peaxi162Scf00089g00231
